Pathway: ABC transporters - Spiribacter sp. 2438
KEGG pathway spiz02010
Organism: Spiribacter sp. 2438 (Prokaryotes > Bacteria > other Gammaproteobacteria > Spiribacter)
Genes are placed on KEGG's reference pathway by orthology. The organism may not use every step.
Class: Environmental Information Processing > Membrane transport

## Interactions and regulation (reference wiring, genes placed by orthology)
  Orthophosphate is linked to the complex of GJ672_07440 [pstB] + pstA + pstC + GJ672_07465 [pstS] (relation type not given).
  Tungstate is linked to the complex of GJ672_02310 [tupC] + GJ672_02305 [tupB] + GJ672_02315 [tupA] (relation type not given).
  Nitrate/Nitrite/Cyanate is linked to the complex of GJ672_05185 [nrtC] + ntrB + GJ672_05195 [nrtA] (relation type not given).
  Orthophosphoric monoester is linked to the complex of GJ672_01315 [phnC] + GJ672_01310 [phnE] + GJ672_01320 [phnD] (relation type not given).
  Alkanesulfonate is linked to the complex of GJ672_05960 [ssuB] + GJ672_05955 [ssuC] + GJ672_05950 [ssuA] (relation type not given).
  Lipo-oligosaccharide is linked to the complex of GJ672_08850 [nodI] + GJ672_08855 [nodJ] (relation type not given).
  Spermidine/Putrescine is linked to the complex of potA + GJ672_03435 [potB]/GJ672_05020 [potB] + GJ672_03440 [potC]/GJ672_05025 [potC] + GJ672_03445 [potD] (relation type not given).
  Fe3+ is linked to the complex of GJ672_06615 [afuC] + GJ672_06620 [afuB] + GJ672_06610 [afuA] (relation type not given).
  Molybdate is linked to the complex of modC + modB + modA (relation type not given).
  L-Amino acid is linked to the complex of GJ672_06025 [aapP] + GJ672_06020 [aapM] + GJ672_06015 [aapQ] + GJ672_06010 [aapJ] (relation type not given).
  Lipoprotein is linked to the complex of lolD + GJ672_04525 [lolC_E_F] (relation type not given).
  Lipopolysaccharide is linked to the complex of lptB + lptG + lptF (relation type not given).
  Betaine/Choline/L-Proline is linked to the complex of proV/GJ672_06095 [proV] + GJ672_06090 [proW]/GJ672_07250 [proW] + choX group (choX, GJ672_05000 [proX], GJ672_06085 [proX], GJ672_07245 [proX]) (relation type not given).
  L-Valine/L-Leucine/L-Isoleucine is linked to the complex of GJ672_02210 [livF]/GJ672_05790 [livF] + GJ672_02215 [livG]/GJ672_05795 [livG] + GJ672_02200 [livM]/GJ672_05800 [livM] + GJ672_02205 [livH]/GJ672_05805 [livH] + GJ672_02190 [livK]/GJ672_05810 [livK] (relation type not given).
  Urea is linked to the complex of urtE + GJ672_08920 [urtD] + urtC + urtB + GJ672_08935 [urtA] (relation type not given).
  Phospholipid is linked to the complex of GJ672_07830 [mlaF] + mlaE + GJ672_01845 [mlaC] + mlaD + GJ672_07815 [mlaB] (relation type not given).
  Zinc cation is linked to the complex of GJ672_09355 [znuC] + GJ672_09360 [znuB] + GJ672_09350 [znuA] (relation type not given).
  Zinc cation/Manganese/Fe2+ is linked to the complex of GJ672_06185 [troB] + GJ672_06175 [troD] + GJ672_06180 [troC] + GJ672_06190 [troA] (relation type not given).
  Biotin is linked to GJ672_05985 [bioY] (relation type not given).
  Biotin is linked to GJ672_05985 [bioY] (relation type not given).
  Glycerol is linked to the complex of GJ672_08750 [glpS] + GJ672_08735 [glpQ] + GJ672_08740 [glpP] + GJ672_08725 [glpV] + GJ672_08745 [glpT] (relation type not given).

## Genes
  GJ672_02315: sulfate transporter [K05772]
  GJ672_02305: ABC transporter permease subunit [K05773]
  GJ672_02310: ATP-binding cassette domain-containing protein [K06857; EC 7.3.2.6]
  GJ672_05195: nitrate ABC transporter substrate-binding protein [K15576]
  ntrB (GJ672_05190): nitrate ABC transporter permease [K15577]
  GJ672_05185: ATP-binding cassette domain-containing protein [K15578; EC 7.3.2.4]
  GJ672_05950: nitrate ABC transporter substrate-binding protein [K15553]
  GJ672_05955: ABC transporter permease subunit [K15554]
  GJ672_05960: ATP-binding cassette domain-containing protein [K15555; EC 7.6.2.14]
  modA (GJ672_00960): molybdate ABC transporter substrate-binding protein [K02020]
  modB (GJ672_00965): molybdate ABC transporter permease subunit [K02018]
  modC (GJ672_00970): molybdenum ABC transporter ATP-binding protein [K02017; EC 7.3.2.5]
  GJ672_06610: extracellular solute-binding protein [K02012]
  GJ672_06620: ABC transporter permease subunit [K02011]
  GJ672_06615: ATP-binding cassette domain-containing protein [K02010; EC 7.2.2.7]
  GJ672_03445: extracellular solute-binding protein [K11069]
  GJ672_03440: ABC transporter permease subunit [K11070]
  GJ672_05025: ABC transporter permease subunit [K11070]
  GJ672_03435: ABC transporter permease subunit [K11071]
  GJ672_05020: ABC transporter permease subunit [K11071]
  potA (GJ672_03430): polyamine ABC transporter ATP-binding protein [K11072; EC 7.6.2.11]
  GJ672_05000: glycine/betaine ABC transporter substrate-binding protein [K02002]
  GJ672_06085: glycine/betaine ABC transporter substrate-binding protein [K02002]
  GJ672_07245: glycine/betaine ABC transporter substrate-binding protein [K02002]
  choX (GJ672_08690): choline ABC transporter substrate-binding protein [K02002]
  GJ672_06090: ABC transporter permease subunit [K02001]
  GJ672_07250: ABC transporter permease subunit [K02001]
  GJ672_06095: ATP-binding cassette domain-containing protein [K02000; EC 7.6.2.9]
  proV (GJ672_07255): glycine betaine/L-proline ABC transporter ATP-binding protein ProV [K02000; EC 7.6.2.9]
  GJ672_01845: hypothetical protein [K07323]
  mlaD (GJ672_07820): outer membrane lipid asymmetry maintenance protein MlaD [K02067]
  mlaE (GJ672_07825): lipid asymmetry maintenance ABC transporter permease subunit MlaE [K02066]
  GJ672_07815: STAS domain-containing protein [K07122]
  GJ672_07830: ATP-binding cassette domain-containing protein [K02065]
  GJ672_08725: extracellular solute-binding protein [K17321]
  GJ672_08740: ABC transporter permease subunit [K17322]
  GJ672_08735: ABC transporter permease subunit [K17323]
  GJ672_08750: ATP-binding cassette domain-containing protein [K17324]
  GJ672_08745: ATP-binding cassette domain-containing protein [K17325]
  GJ672_07465: phosphate-binding protein [K02040]
  pstC (GJ672_07450): phosphate ABC transporter permease subunit PstC [K02037]
  pstA (GJ672_07445): phosphate ABC transporter permease PstA [K02038]
  GJ672_07440: phosphate ABC transporter ATP-binding protein [K02036; EC 7.3.2.1]
  GJ672_01320: putative selenate ABC transporter substrate-binding protein [K02044]
  GJ672_01310: ABC transporter permease [K02042]
  GJ672_01315: ATP-binding cassette domain-containing protein [K02041; EC 7.3.2.2]
  GJ672_06010: transporter substrate-binding domain-containing protein [K09969]
  GJ672_06015: ABC transporter permease subunit [K09970]
  GJ672_06020: ABC transporter permease subunit [K09971]
  GJ672_06025: ATP-binding cassette domain-containing protein [K09972; EC 7.4.2.1]
  GJ672_02190: ABC transporter substrate-binding protein [K01999]
  GJ672_05810: ABC transporter substrate-binding protein [K01999]
  GJ672_02205: branched-chain amino acid ABC transporter permease [K01997]
  GJ672_05805: branched-chain amino acid ABC transporter permease [K01997]
  GJ672_02200: branched-chain amino acid ABC transporter permease [K01998]
  GJ672_05800: branched-chain amino acid ABC transporter permease [K01998]
  GJ672_02215: ATP-binding cassette domain-containing protein [K01995]
  GJ672_05795: ATP-binding cassette domain-containing protein [K01995]
  GJ672_02210: ATP-binding cassette domain-containing protein [K01996]
  GJ672_05790: ATP-binding cassette domain-containing protein [K01996]
  GJ672_08935: transporter substrate-binding protein [K11959]
  urtB (GJ672_08930): urea ABC transporter permease subunit UrtB [K11960]
  urtC (GJ672_08925): urea ABC transporter permease subunit UrtC [K11961]
  GJ672_08920: ATP-binding cassette domain-containing protein [K11962]
  urtE (GJ672_08915): urea ABC transporter ATP-binding subunit UrtE [K11963]
  GJ672_02850: ABC transporter substrate-binding protein [K13893]
  yejB (GJ672_02855): microcin C ABC transporter permease YejB [K13894]
  GJ672_02860: ABC transporter permease subunit [K13895]
  GJ672_02865: dipeptide ABC transporter ATP-binding protein [K13896]
  GJ672_09350: zinc transporter [K09815]
  GJ672_09360: hypothetical protein [K09816]
  GJ672_09355: ATP-binding cassette domain-containing protein [K09817; EC 7.2.2.20]
  GJ672_06190: manganese transporter [K11707]
  GJ672_06180: metal ABC transporter permease [K11708]
  GJ672_06175: metal ABC transporter permease [K11709]
  GJ672_06185: ATP-binding cassette domain-containing protein [K11710; EC 7.2.2.5]
  GJ672_05985: biotin transporter BioY [K03523]
  GJ672_08855: nodulation protein NodJ [K09694]
  GJ672_08850: ATP-binding cassette domain-containing protein [K09695]
  GJ672_04525: lipoprotein-releasing ABC transporter permease subunit [K09808]
  lolD (GJ672_04520): lipoprotein-releasing ABC transporter ATP-binding protein LolD [K09810; EC 7.6.2.-]
  lptF (GJ672_02580): LPS export ABC transporter permease LptF [K07091]
  lptG (GJ672_02585): LPS export ABC transporter permease LptG [K11720]
  lptB (GJ672_07855): LPS export ABC transporter ATP-binding protein [K06861; EC 7.5.2.5]
  GJ672_01105: FtsX-like permease family protein [K09811]
  ftsE (GJ672_01110): cell division ATP-binding protein FtsE [K09812]
  msbA (GJ672_00765): lipid A export permease/ATP-binding protein MsbA [K11085; EC 7.5.2.6]
  cydC (GJ672_00845): thiol reductant ABC exporter subunit CydC [K16012]
  cydD (GJ672_00850): thiol reductant ABC exporter subunit CydD [K16013]
